A KEGG organism pathway
Organism: Micromonospora tulbaghiae (Prokaryotes > Bacteria > Actinomycetota > Micromonospora)
Genes are placed on KEGG's reference pathway by orthology. The organism may not use every step.

[Genes]
* CSH63_01905: endonuclease [K02342; EC 2.7.7.7]
* CSH63_04025: DNA polymerase III subunit epsilon [K02342; EC 2.7.7.7]
* CSH63_04655: DNA polymerase III subunit alpha [K02337; EC 2.7.7.7]
* CSH63_13380: DNA polymerase III subunit alpha [K02337; EC 2.7.7.7]
* CSH63_27535: DNA polymerase III subunit gamma/tau [K02343; EC 2.7.7.7]
* holB (CSH63_22985): DNA polymerase III subunit delta' [K02341; EC 2.7.7.7]
* holA (CSH63_00165): DNA polymerase III subunit delta [K02340; EC 2.7.7.7]
* CSH63_26130: DNA polymerase III subunit beta [K02338; EC 2.7.7.7]
* CSH63_26320: replicative DNA helicase [K02314; EC 5.6.2.3]
* CSH63_00505: DNA primase [K02316; EC 2.7.7.101]
* CSH63_26300: single-stranded DNA-binding protein [K03111]
* CSH63_33210: single-stranded DNA-binding protein [K03111]
* CSH63_08655: ribonuclease HI [K03469; EC 3.1.26.4]
* CSH63_01305: bifunctional RNase H/acid phosphatase [K22316; EC 3.1.26.4, 3.1.3.73]
* CSH63_17250: ribonuclease HII [K03470; EC 3.1.26.4]
* CSH63_02750: DNA polymerase I [K02335; EC 2.7.7.7]
* CSH63_18185: DNA ligase (NAD(+)) LigA [K01972; EC 6.5.1.2]
* CSH63_04260: hypothetical protein

The pathway described above: DNA replication - Micromonospora tulbaghiae
KEGG pathway mtua03030
Class: Genetic Information Processing > Replication and repair
